CTP biosynthesis via de novo pathway in Kribbella jejuensis

Class: Pyrimidine metabolism. Proteins placed by automatic annotation (unreviewed entries).

Sub-pathway: UDP from UMP (UMPK route)
Step 1 of 1: UMP kinase (EC 2.7.4.22). Genes: pyrH (FB475_6115, A0A542DTW6), pyrH (FB475_0572, A0A542EMB0)
  UMP + ATP = UDP + ADP [RHEA:24400]

Sub-pathway: CTP from UDP
Step 2 of 2: CTP synthase (glutamine hydrolyzing) (EC 6.3.4.2). Genes: FB475_4732 (A0A542E933)
  UTP + L-glutamine + ATP + H2O = CTP + L-glutamate + ADP + phosphate + 2 H(+) [RHEA:26426]
Step 2 of 2: CTP synthase (glutamine hydrolyzing) (EC 6.3.4.2). Genes: pyrG (FB475_1008, A0A542ENH2)
  UTP + L-glutamine + ATP + H2O = CTP + L-glutamate + ADP + phosphate + 2 H(+) [RHEA:26426]
  L-glutamine + H2O = L-glutamate + NH4(+) [RHEA:15889]
  UTP + NH4(+) + ATP = CTP + ADP + phosphate + 2 H(+) [RHEA:16597]
